AGORA2 Lactobacillus versmoldensis DSM 14857 KCTC 3814: Fructose and mannose metabolism
Organism: Lactobacillus versmoldensis DSM 14857 KCTC 3814
9 reactions and 8 genes.
Reactions are grouped by the subsystem they have in other AGORA2 strains.

reaction | equation | compartment | EC | gene rule | PMID
D-Fructose 1-Phosphate D-Glyceraldehyde-3-Phosphate-Lyase | D-Fructose 1-phosphate <-> Dihydroxyacetone phosphate + D-Glyceraldehyde | cytoplasm | 4.1.2.13 | FC27_RS07210 | -
Rhamnulose-1-phosphate aldolase | L-Rhamnulose 1-phosphate <-> Dihydroxyacetone phosphate + (S)-lactaldehyde | cytoplasm | 4.1.2.19 | FC27_RS10545 | -
Hexokinase (D-Fructose:ATP) | ATP + D-Fructose -> ADP + D-Fructose 6-phosphate + proton | cytoplasm | 2.7.1.1, 2.7.1.4 | - | -
D-Fructose-6-phosphate D-erythrose-4-phosphate-lyase | D-Fructose 6-phosphate + hydrogenphosphate -> Acetyl phosphate + D-Erythrose 4-phosphate + Water | cytoplasm | 4.1.2.22 | FC27_RS05775 | -
Mannose-6-Phosphate Isomerase | D-Mannose 6-phosphate <-> D-Fructose 6-phosphate | cytoplasm | 5.3.1.8 | FC27_RS11275 | -
Alpha-galactosidase (EC 3.2.1.22) | Water + mannotriose (beta-1,4) <-> D-Galactose + Melibiose | cytoplasm | 3.2.1.22 | FC27_RS10270 | -
Phosphomannomutase | D-Mannose 1-phosphate <-> D-Mannose 6-phosphate | cytoplasm | 5.4.2.8 | FC27_RS03615 | -
L-rhamnose isomerase | L-Rhamnose <-> L-Rhamnulose | cytoplasm | 5.3.1.14 | FC27_RS10550 | -
rhamnulokinase | ATP + L-Rhamnulose -> ADP + proton + L-Rhamnulose 1-phosphate | cytoplasm | 2.7.1.5 | FC27_RS10560 | -